Clavibacter nebraskensis CN21

Carbohydrate-active enzymes of this genome, by CAZy family (locus or protein name [GenBank protein]).
Taxonomy ID: 31963
Lineage: cellular organisms; Bacteria; Bacillati; Actinomycetota; Actinomycetes; Micrococcales; Microbacteriaceae; Clavibacter
Glycoside Hydrolases (GH) in 46 proteins; GlycosylTransferases (GT) in 49 proteins; Polysaccharide Lyases (PL) in 3 proteins; Carbohydrate Esterases (CE) in 6 proteins; Carbohydrate-Binding Modules (CBM) in 9 proteins

GH1 (2): ACAG99_06455 [XTK04468.1]; ACAG99_13360 [XTK02992.1]
GH2 (3): ACAG99_03825 [XTK03972.1]; ACAG99_02860 [XTK03786.1]; ACAG99_12700 [XTK02864.1]
GH3 (3): ACAG99_07260 [XTK04621.1]; ACAG99_06790 [XTK04530.1]; ACAG99_03495 (fragment) [XTK04709.1]
GH4 (1): ACAG99_03790 [XTK03965.1]
GH5+CBM2 (1): ACAG99_14205 [XTK03152.1]
GH10 (2): ACAG99_10540 [XTK02451.1]; ACAG99_06180 [XTK04417.1]
GH13 (8): ACAG99_10745 (TreS) [XTK02490.1]; ACAG99_01290 [XTK03490.1]; ACAG99_09280 (TreY) [XTK02215.1]; ACAG99_14010 (TreS) [XTK03115.1]; ACAG99_14665 [XTK03236.1]; ACAG99_04610 [XTK04119.1]; ACAG99_09275 (TreZ) [XTK02214.1]; ACAG99_09100 [XTK02179.1]
GH15 (2): ACAG99_06205 [XTK04422.1]; ACAG99_07425 [XTK04653.1]
GH18 (1): ACAG99_02635 [XTK03743.1]
GH26 (3): ACAG99_00770 [XTK03397.1]; ACAG99_00765 [XTK03396.1]; ACAG99_13380 (OpgC) [XTK02996.1]
GH28 (1): ACAG99_01685 [XTK03564.1]
GH32 (4): ACAG99_04050 [XTK04015.1]; ACAG99_04025 [XTK04011.1]; ACAG99_05105 [XTK04211.1]; ACAG99_04020 [XTK04010.1]
GH35 (1): ACAG99_00810 [XTK03405.1]
GH36 (1): ACAG99_03625 [XTK03933.1]
GH38 (2): ACAG99_08390 [XTK02045.1]; ACAG99_03785 [XTK03964.1]
GH51 (1): ACAG99_03570 [XTK03923.1]
GH68 (1): ACAG99_05110 [XTK04212.1]
GH114 (1): ACAG99_04275 [XTK04057.1]
GH127 (1): ACAG99_05995 [XTK04380.1]
GHnc (1): ACAG99_03725 [XTK03952.1]
GT1 (4): ACAG99_03030 [XTK03819.1]; ACAG99_04405 [XTK04083.1]; ACAG99_04005 [XTK04007.1]; ACAG99_03595 [XTK03928.1]
GT2 (13): ACAG99_08485 [XTK02064.1]; ACAG99_01655 [XTK03558.1]; ACAG99_10190 (fragment) [XTK02383.1]; ACAG99_07160 [XTK04602.1]; ACAG99_07130 [XTK04596.1]; ACAG99_13395 [XTK02999.1]; ACAG99_12535 [XTK02831.1]; ACAG99_13585 [XTK03035.1]; ACAG99_08845 [XTK04735.1]; ACAG99_13710 [XTK03059.1]; ACAG99_07145 [XTK04599.1]; ACAG99_07135 [XTK04597.1]; ACAG99_07150 [XTK04600.1]
GT2+GT2 (1): ACAG99_06165 [XTK04414.1]
GT4 (13): ACAG99_06920 [XTK04556.1]; ACAG99_10735 [XTK02488.1]; ACAG99_10165 [XTK02378.1]; ACAG99_06135 [XTK04408.1]; ACAG99_00750 [XTK03393.1]; ACAG99_05565 [XTK04298.1]; ACAG99_06125 [XTK04406.1]; ACAG99_05570 [XTK04299.1]; ACAG99_02105 [XTK03644.1]; ACAG99_04400 [XTK04082.1]; ACAG99_10765 (GlgA) [XTK02494.1]; ACAG99_07085 [XTK04587.1]; ACAG99_10140 [XTK02374.1]
GT9 (3): ACAG99_00740 [XTK04689.1]; ACAG99_00690 [XTK03383.1]; ACAG99_00780 [XTK03399.1]
GT20 (1): ACAG99_07490 [XTK04665.1]
GT28 (1): ACAG99_11485 (MurG) [XTK02630.1]
GT35 (1): ACAG99_09105 (GlgP) [XTK02180.1]
GT39 (1): ACAG99_14025 [XTK03118.1]
GT51 (2): ACAG99_06625 [XTK04500.1]; ACAG99_06645 [XTK04503.1]
GT94 (1): ACAG99_06170 [XTK04415.1]
GT119 (2): ACAG99_02325 [XTK03685.1]; ACAG99_11490 (FtsW) [XTK02631.1]
GTnc (6): ACAG99_00745 [XTK03392.1]; ACAG99_08495 [XTK02066.1]; ACAG99_07205 [XTK04611.1]; ACAG99_05750 [XTK04333.1]; ACAG99_10180 [XTK02381.1]; ACAG99_04755 [XTK04144.1]
PL1 (1): ACAG99_00785 [XTK03400.1]
PLnc (2): ACAG99_06105 [XTK04402.1]; ACAG99_06110 (fragment) [XTK04403.1]
CE7 (1): ACAG99_03050 [XTK03823.1]
CE8+CE8+CE8 (2): ACAG99_03435 [XTK03897.1]; ACAG99_03430 (fragment) [XTK03896.1]
CE9 (1): ACAG99_12810 (NagA) [XTK02886.1]
CE14 (2): ACAG99_13325 (McA) [XTK02985.1]; ACAG99_13030 [XTK02930.1]
CBM2+CBM63 (1): ACAG99_02945 [XTK03803.1]
CBM22+GH10 (1): ACAG99_10545 [XTK02452.1]
CBM48+GH13 (4): ACAG99_09285 (GlgX) [XTK02216.1]; ACAG99_09115 [XTK02182.1]; ACAG99_09095 (GlgB) [XTK02178.1]; ACAG99_05825 (GlgX) [XTK04348.1]
CBM50+CBM50+CBM50+GH184 (1): ACAG99_11550 [XTK02643.1]